Steroid biosynthesis in Takifugu bimaculatus

Class: Lipid metabolism. Proteins placed by automatic annotation (unreviewed entries).

Member: unspecific monooxygenase (EC 1.14.14.1). Genes: fugu_012816 (A0A4Z2C6I4)
  an organic molecule + reduced [NADPH--hemoprotein reductase] + O2 = an alcohol + oxidized [NADPH--hemoprotein reductase] + H2O + H(+) [RHEA:17149]
